Coenzyme A biosynthesis in Mediterraneibacter catenae

Class: Cofactor biosynthesis. Proteins placed by automatic annotation (unreviewed entries).

Sub-pathway: CoA from (R)-pantothenate
Step 1 of 5: pantothenate kinase (EC 2.7.1.33). Genes: coaX (FNY66_14420, A0A5M9HTF1), coaX (FNY66_03610, A0A5M9HZY8)
  (R)-pantothenate + ATP = (R)-4'-phosphopantothenate + ADP + H(+) [RHEA:16373]
Step 3 of 5: phosphopantothenoylcysteine decarboxylase (EC 4.1.1.36); phosphopantothenate--cysteine ligase (CTP) (EC 6.3.2.5). Genes: coaBC (FNY66_14430, A0A5M9HXV0)
  N-[(R)-4-phosphopantothenoyl]-L-cysteine + H(+) = (R)-4'-phosphopantetheine + CO2 [RHEA:16793]
  (R)-4'-phosphopantothenate + L-cysteine + CTP = N-[(R)-4-phosphopantothenoyl]-L-cysteine + CMP + diphosphate + H(+) [RHEA:19397]
Step 4 of 5: pantetheine-phosphate adenylyltransferase (EC 2.7.7.3). Genes: coaD (FNY66_06895, A0A5M9HY91)
  (R)-4'-phosphopantetheine + ATP + H(+) = 3'-dephospho-CoA + diphosphate [RHEA:19801]
Step 5 of 5: dephospho-CoA kinase (EC 2.7.1.24). Genes: coaE (FNY66_12115, A0A5M9HVI9)
  3'-dephospho-CoA + ATP = ADP + CoA + H(+) [RHEA:18245]
